# DNA replication - Streptomyces rimosus
KEGG pathway srim03030
Organism: Streptomyces rimosus (Prokaryotes > Bacteria > Actinomycetota > Streptomyces)
Projected from a reference pathway through KEGG orthologs, so not all of it need apply to this organism.
Only part of this genome's gene assignments is listed here.
Class: Genetic Information Processing > Replication and repair

A complex network of interacting proteins and enzymes is required for DNA replication. Generally, DNA replication follows a multistep enzymatic pathway. At the DNA replication fork, a DNA helicase (DnaB or MCM complex) precedes the DNA synthetic machinery and unwinds the duplex parental DNA in cooperation with the SSB or RPA. On the leading strand, replication occurs continuously in a 5 to 3 direction, whereas on the lagging strand, DNA replication occurs discontinuously by synthesis and joining of short Okazaki fragments. In prokaryotes, the leading strand replication apparatus consists of a DNA polymerase (pol III core), a sliding clamp (beta), and a clamp loader (gamma delta complex). The DNA primase (DnaG) is needed to form RNA primers. Normally, during replication of the lagging-strand DNA template, an RNA primer is removed either by an RNase H or by the 5 to 3 exonuclease activity of DNA pol I, and the DNA ligase joins the Okazaki fragments. In eukaryotes, three DNA polymerases (alpha, delta, and epsilon) have been identified. DNA primase forms a permanent complex with DNA polymerase alpha. PCNA and RFC function as a clamp and a clamp loader. FEN 1 and RNase H1 remove the RNA from the Okazaki fragments and DNA ligase I joins the DNA.

Genes:
* ligA (CP984_11680): DNA ligase (NAD+) [K01972; EC 6.5.1.2]
* dnaB (CP984_19495): replicative DNA helicase [K02314; EC 5.6.2.3]
* CP984_27850: DNA primase [K02316; EC 2.7.7.101]
* polA (CP984_31025): DNA polymerase I [K02335; EC 2.7.7.7]
* CP984_30595: DNA polymerase III subunit alpha [K02337; EC 2.7.7.7]
* holA (CP984_27245): DNA polymerase III subunit delta [K02340; EC 2.7.7.7]
* CP984_08815: DNA polymerase III [K02342; EC 2.7.7.7]
* CP984_28805: bifunctional RNase H/acid phosphatase [K22316; EC 3.1.26.4, 3.1.3.73]
